Organism: Beta vulgaris subsp. vulgaris
Source: MapMan bin assignment (MapMan store resource 534)

Genes assigned to this bin (1):
- bv8_187600_imqg

MapMan bin: Cellular respiration > oxidative phosphorylation > NADH dehydrogenase complex > assembly > assembly factor (NDUFAF3)
Identifier: 2.4.1.5.4
Parent bin: Cellular respiration > oxidative phosphorylation > NADH dehydrogenase complex > assembly
